Organism: Malus domestica
Source: MapMan bin assignment (PLAZA 5.0)

Ketopantoate hydroxymethyltransferase (1):
MD07G1131200

Pantoate:beta-alanine ligase (1):
MD10G1166100

MapMan bin: Coenzyme metabolism > coenzyme A biosynthesis > pantothenate biosynthesis
Identifier: 7.4.1
Parent bin: Coenzyme metabolism > coenzyme A biosynthesis
Child terms with annotated genes: Coenzyme metabolism > coenzyme A biosynthesis > pantothenate biosynthesis > ketopantoate hydroxymethyltransferase (1); Coenzyme metabolism > coenzyme A biosynthesis > pantothenate biosynthesis > pantoate:beta-alanine ligase (1)
